Pathway: Mannose type O-glycan biosynthesis - Chitinibacter bivalviorum
KEGG pathway chiz00515
Organism: Chitinibacter bivalviorum (Prokaryotes > Bacteria > Betaproteobacteria > Chitinibacter)
Genes are placed on KEGG's reference pathway by orthology. The organism may not use every step.
Class: Metabolism > Glycan biosynthesis and metabolism

Biosynthesis of mammalian O-mannosyl glycans is initiated by the transfer of mannose from mannose-P-Dol to serine or threonine residue, followed by extensions with N-acetylglucosamine (GlcNAc) and galactose (Gal) to generate core M1, M2 and M3 glycans. Core M1 and M2 glycans can then be further attached by fucose residues, sialic acid terminals and sulfatded glucuroinc acid terminals. Core M3 glycan is involved in the synthesis of alpha-dystroglycan, a heavily glycosylated protein found in muscle and brain tissues. Core M3 glycan contains a tandem repeat of ribitol 5-phosphate (Rbo5P) and -alpha3-GlcA-beta3-Xyl- repeating structures. Defects of genes encoding core glycans and modified core M3 glycans are associated with various congenital diseases, such as muscular dystrophies caused by reduced O-mannosylation of alpha-dystroglycan in skeletal muscles.

Reactions
* Dolichyl phosphate D-mannose + [Protein]-L-serine => (Man)1 (Ser/Thr)1. Dolichyl phosphate D-mannose + [Protein]-L-serine <=> Dolichyl phosphate + G13027 (R07620, EC 2.4.1.109). Catalysed by dolichyl-phosphate-mannose-protein mannosyltransferase: HQ393_16370.
